Pathway: Aminoacyl-tRNA biosynthesis - Pseudarthrobacter sulfonivorans
KEGG pathway psul00970
Organism: Pseudarthrobacter sulfonivorans (Prokaryotes > Bacteria > Actinomycetota > Pseudarthrobacter)
Genes are placed on KEGG's reference pathway by orthology. The organism may not use every step.
Class: Genetic Information Processing > Translation

Reactions:
L-Tyrosine => L-Tyrosyl-tRNA(Tyr). ATP + L-Tyrosine + tRNA(Tyr) <=> AMP + Diphosphate + L-Tyrosyl-tRNA(Tyr) (R02918, EC 6.1.1.1). Catalysed by tyrosyl-tRNA synthetase: AU252_02835.
L-Alanine => L-Alanyl-tRNA. ATP + L-Alanine + tRNA(Ala) <=> AMP + Diphosphate + L-Alanyl-tRNA (R03038, EC 6.1.1.7). Catalysed by alanyl-tRNA synthetase: AU252_20900.
L-Arginine => L-Arginyl-tRNA(Arg). ATP + L-Arginine + tRNA(Arg) <=> AMP + Diphosphate + L-Arginyl-tRNA(Arg) (R03646, EC 6.1.1.19). Catalysed by arginyl-tRNA synthetase: AU252_18640.
L-Asparaginyl-tRNA(Asn) => L-Aspartyl-tRNA(Asn). L-Asparaginyl-tRNA(Asn) + L-Glutamate + Orthophosphate + ADP <=> L-Aspartyl-tRNA(Asn) + L-Glutamine + ATP + H2O (R04212, EC 6.3.5.6). Catalysed by aspartyl-tRNA(Asn)/glutamyl-tRNA(Gln) amidotransferase subunit A: AU252_03715; aspartyl-tRNA(Asn)/glutamyl-tRNA(Gln) amidotransferase subunit B: AU252_03710; aspartyl-tRNA(Asn)/glutamyl-tRNA(Gln) amidotransferase subunit C: AU252_03720.
L-Cysteine => L-Cysteinyl-tRNA(Cys). ATP + L-Cysteine + tRNA(Cys) <=> AMP + Diphosphate + L-Cysteinyl-tRNA(Cys) (R03650, EC 6.1.1.16). Catalysed by cysteinyl-tRNA synthetase: AU252_06560.
Glutaminyl-tRNA => L-Glutamyl-tRNA(Gln). Glutaminyl-tRNA + L-Glutamate + Orthophosphate + ADP <=> L-Glutamyl-tRNA(Gln) + L-Glutamine + ATP + H2O (R03905, EC 6.3.5.7). Catalysed by aspartyl-tRNA(Asn)/glutamyl-tRNA(Gln) amidotransferase subunit A: AU252_03715; aspartyl-tRNA(Asn)/glutamyl-tRNA(Gln) amidotransferase subunit B: AU252_03710; aspartyl-tRNA(Asn)/glutamyl-tRNA(Gln) amidotransferase subunit C: AU252_03720.
Glycine => Glycyl-tRNA(Gly). ATP + Glycine + tRNA(Gly) <=> AMP + Diphosphate + Glycyl-tRNA(Gly) (R03654, EC 6.1.1.14). Catalysed by glycyl-tRNA synthetase: AU252_03620.
L-Histidine => L-Histidyl-tRNA(His). ATP + L-Histidine + tRNA(His) <=> AMP + Diphosphate + L-Histidyl-tRNA(His) (R03655, EC 6.1.1.21). Catalysed by histidyl-tRNA synthetase: AU252_20845.
L-Isoleucine => L-Isoleucyl-tRNA(Ile). ATP + L-Isoleucine + tRNA(Ile) <=> AMP + Diphosphate + L-Isoleucyl-tRNA(Ile) (R03656, EC 6.1.1.5). Catalysed by isoleucyl-tRNA synthetase: ileS (AU252_19990).
L-Leucine => L-Leucyl-tRNA. ATP + L-Leucine + tRNA(Leu) <=> AMP + Diphosphate + L-Leucyl-tRNA (R03657, EC 6.1.1.4). Catalysed by leucyl-tRNA synthetase: AU252_21115.
L-Lysine => L-Lysyl-tRNA. ATP + L-Lysine + tRNA(Lys) <=> AMP + Diphosphate + L-Lysyl-tRNA (R03658, EC 6.1.1.6). Catalysed by lysyl-tRNA synthetase, class II: AU252_08820.
L-Methionine => L-Methionyl-tRNA. ATP + L-Methionine + tRNA(Met) <=> AMP + Diphosphate + L-Methionyl-tRNA (R03659, EC 6.1.1.10). Catalysed by methionyl-tRNA synthetase: AU252_19140.
L-Methionyl-tRNA + 10-Formyltetrahydrofolate <=> Tetrahydrofolate + N-Formylmethionyl-tRNA (R03940, EC 2.1.2.9). Catalysed by methionyl-tRNA formyltransferase: AU252_02015.
L-Phenylalanine => L-Phenylalanyl-tRNA(Phe). ATP + L-Phenylalanine + tRNA(Phe) <=> AMP + Diphosphate + L-Phenylalanyl-tRNA(Phe) (R03660, EC 6.1.1.20). Catalysed by phenylalanyl-tRNA synthetase alpha chain: AU252_02940; phenylalanyl-tRNA synthetase beta chain: AU252_02935.
L-Proline => L-Prolyl-tRNA(Pro). ATP + L-Proline + tRNA(Pro) <=> AMP + Diphosphate + L-Prolyl-tRNA(Pro) (R03661, EC 6.1.1.15). Catalysed by prolyl-tRNA synthetase: AU252_03330.
L-Serine => L-Seryl-tRNA(Ser). ATP + L-Serine + tRNA(Ser) <=> AMP + Diphosphate + L-Seryl-tRNA(Ser) (R03662, EC 6.1.1.11). Catalysed by seryl-tRNA synthetase: AU252_09015.
L-Threonine => L-Threonyl-tRNA(Thr). ATP + L-Threonine + tRNA(Thr) <=> AMP + Diphosphate + L-Threonyl-tRNA(Thr) (R03663, EC 6.1.1.3). Catalysed by threonyl-tRNA synthetase: thrS (AU252_20750).
L-Tryptophan => L-Tryptophanyl-tRNA(Trp). ATP + L-Tryptophan + tRNA(Trp) <=> AMP + Diphosphate + L-Tryptophanyl-tRNA(Trp) (R03664, EC 6.1.1.2). Catalysed by tryptophanyl-tRNA synthetase: AU252_04500.
L-Valine => L-Valyl-tRNA(Val). ATP + L-Valine + tRNA(Val) <=> AMP + Diphosphate + L-Valyl-tRNA(Val) (R03665, EC 6.1.1.9). Catalysed by valyl-tRNA synthetase: valS (AU252_19970).
L-Aspartate => L-Aspartyl-tRNA(Asp). tRNA(Asp) + L-Aspartate + ATP <=> L-Aspartyl-tRNA(Asp) + Diphosphate + AMP (R05577, EC 6.1.1.12). Catalysed by aspartyl-tRNA synthetase: AU252_20855.
L-Glutamate => L-Glutamyl-tRNA(Glu). tRNA(Glu) + L-Glutamate + ATP <=> L-Glutamyl-tRNA(Glu) + Diphosphate + AMP (R05578, EC 6.1.1.17). Catalysed by glutamyl-tRNA synthetase: AU252_11085, AU252_19180.
L-Serine => L-Seryl-tRNA(Sec). ATP + L-Serine + tRNA(Sec) <=> AMP + Diphosphate + L-Seryl-tRNA(Sec) (R08218, EC 6.1.1.11). Catalysed by seryl-tRNA synthetase: AU252_09015.

Other genes on the map:
AU252_17505: tRNA-Ala [K14218]
AU252_10285: tRNA-Ala [K14218]
AU252_20070: tRNA-Ala [K14218]
AU252_20115: tRNA-Ala [K14218]
AU252_06115: tRNA-Arg [K14219]
AU252_06800: tRNA-Arg [K14219]
AU252_18620: tRNA-Arg [K14219]
AU252_19675: tRNA-Arg [K14219]
AU252_03575: tRNA-Asn [K14220]
AU252_03580: tRNA-Asn [K14220]
AU252_07930: tRNA-Asp [K14221]
AU252_02040: tRNA-Cys [K14222]
AU252_04045: tRNA-Gln [K14223]
AU252_19195: tRNA-Gln [K14223]
AU252_19200: tRNA-Glu [K14224]
AU252_07935: tRNA-Glu [K14224]
AU252_19935: tRNA-Gly [K14225]
AU252_11635: tRNA-Gly [K14225]
AU252_02035: tRNA-Gly [K14225]
AU252_02050: tRNA-Gly [K14225]
AU252_19610: tRNA-His [K14226]
AU252_10290: tRNA-Ile [K14227]
AU252_19070: tRNA-Leu [K14228]
AU252_04350: tRNA-Leu [K14228]
AU252_21680: tRNA-Leu [K14228]
AU252_10195: tRNA-Leu [K14228]
AU252_01895: tRNA-Leu [K14228]
AU252_08595: tRNA-Lys [K14229]
AU252_19090: tRNA-Lys [K14229]
AU252_18040: tRNA-Met [K14230]
AU252_16465: tRNA-Met [K14230]
AU252_18035: tRNA-Met [K14230]
AU252_03535: tRNA-Met [K14230]
AU252_07925: tRNA-Phe [K14231]
AU252_02675: tRNA-Pro [K14232]
AU252_14335: tRNA-Pro [K14232]
AU252_19940: tRNA-Pro [K14232]
AU252_07375: tRNA-Ser [K14233]
AU252_06910: tRNA-Ser [K14233]
AU252_06705: tRNA-Ser [K14233]
AU252_06760: tRNA-Ser [K14233]
AU252_06455: tRNA-Thr [K14234]
AU252_16460: tRNA-Thr [K14234]
AU252_06635: tRNA-Thr [K14234]
AU252_16750: tRNA-Trp [K14235]
AU252_16300: tRNA-Tyr [K14236]
AU252_02045: tRNA-Val [K14237]
AU252_19505: tRNA-Val [K14237]
AU252_02030: tRNA-Val [K14237]
AU252_02055: tRNA-Val [K14237]
